# Dscam
Organism: Rattus norvegicus
Protein name: Cell adhesion molecule DSCAM

Ligands in cell-cell communication lists:
Ntn1 (Netrin-1): listed by ConnectomeDB2025; inferred from the human pair; PMID 18585357, 19196994